# Cellular respiration > tricarboxylic acid cycle > 2-oxoglutarate dehydrogenase complex > dihydrolipoamide dehydrogenase component E3

Organism: Micromonas commoda
Source: MapMan bin assignment (PLAZA 5.0)

Genes assigned to this bin (1):
- MCO02G475

Identifier: 2.3.4.3
Parent bin: Cellular respiration > tricarboxylic acid cycle > 2-oxoglutarate dehydrogenase complex
